DTTP biosynthesis in Dipodomys ordii

Class: Pyrimidine metabolism. Proteins placed by automatic annotation (unreviewed entries).

Member: thymidylate synthase (EC 2.1.1.45). Genes: Tyms (A0A1S3F170)
  dUMP + (6R)-5,10-methylene-5,6,7,8-tetrahydrofolate = 7,8-dihydrofolate + dTMP [RHEA:12104]
